A KEGG organism pathway
Organism: Actinomadura sp. WMMB 499 (Prokaryotes > Bacteria > Actinomycetota > Actinomadura)
The steps and any description are KEGG's general ones. This genome's genes are matched to them by orthology.

## Reactions
Trinitrotoluene => 4-Hydroxylamino-2,6-dinitrotoluene. Trinitrotoluene + 2 NADPH + 2 H+ <=> 4-Hydroxylamino-2,6-dinitrotoluene + 2 NADP+ + H2O (R08014, EC 1.-.-.-). Catalysed by N-ethylmaleimide reductase: F7P10_14425.
2,4-Diamino-6-nitrotoluene <=> 2,4-Diamino-6-hydroxylaminotoluene (R08034, EC 1.12.99.6). Catalysed by hydrogenase large subunit: F7P10_21685; hydrogenase small subunit: F7P10_21680.
Trinitrotoluene => 4-Hydroxylamino-2,6-dinitrotoluene. Trinitrotoluene + 2 NADH + 2 H+ <=> 4-Hydroxylamino-2,6-dinitrotoluene + 2 NAD+ + H2O (R08017, EC 1.-.-.-). Catalysed by N-ethylmaleimide reductase: F7P10_14425.
Trinitrotoluene => 2-Hydroxylamino-4,6-dinitrotoluene. Trinitrotoluene + 2 NADH + 2 H+ <=> 2-Hydroxylamino-4,6-dinitrotoluene + 2 NAD+ + H2O (R08042, EC 1.-.-.-). Catalysed by N-ethylmaleimide reductase: F7P10_14425.

This pathway is Nitrotoluene degradation - Actinomadura sp. WMMB 499.
KEGG pathway actw00633
Class: Metabolism > Xenobiotics biodegradation and metabolism
